MapMan bin: RNA biosynthesis > RNA polymerase I-dependent transcription > TFIf basal transcription factor heterodimer
Species: Beta vulgaris subsp. vulgaris
Database: MapMan bin assignment (MapMan store resource 534)
Identifier: 15.2.5
Parent bin: RNA biosynthesis > RNA polymerase I-dependent transcription
Child terms with annotated genes: RNA biosynthesis > RNA polymerase I-dependent transcription > TFIf basal transcription factor heterodimer > small subunit NRPA14 (1); RNA biosynthesis > RNA polymerase I-dependent transcription > TFIf basal transcription factor heterodimer > large subunit NRPA13 (2)

RNA biosynthesis > RNA polymerase I-dependent transcription > TFIf basal transcription factor heterodimer > small subunit NRPA14 (1):
- bv1_021350_xamm

RNA biosynthesis > RNA polymerase I-dependent transcription > TFIf basal transcription factor heterodimer > large subunit NRPA13 (2):
- bv7_170280_shgn
- bv_014870_ozde
